Pathway: Acarbose and validamycin biosynthesis - Allocoprococcus comes
KEGG pathway ccom00525
Organism: Allocoprococcus comes (Prokaryotes > Bacteria > Clostridia > Allocoprococcus)
Genes are placed on KEGG's reference pathway by orthology. The organism may not use every step.
Class: Metabolism > Biosynthesis of other secondary metabolites

[Reactions]
  D-Glucose 1-phosphate => dTDP-glucose. dTTP + D-Glucose 1-phosphate <=> Diphosphate + dTDP-glucose (R02328, EC 2.7.7.24). Catalysed by glucose-1-phosphate thymidylyltransferase: rfbA (I6K69_15250).
  dTDP-glucose => dTDP-4-oxo-6-deoxy-D-glucose. dTDP-glucose <=> dTDP-4-oxo-6-deoxy-D-glucose + H2O (R06513, EC 4.2.1.46). Catalysed by dTDP-glucose 4,6-dehydratase: rfbB (I6K69_15255).
